3-deoxy-D-manno-octulosonate biosynthesis in Rhodohalobacter barkolensis

Class: Carbohydrate biosynthesis. Proteins placed by automatic annotation (unreviewed entries).

Sub-pathway: 3-deoxy-D-manno-octulosonate from D-ribulose 5-phosphate
Step 2 of 3: 3-deoxy-8-phosphooctulonate synthase (EC 2.5.1.55). Genes: CWD77_11715 (A0A2N0VGE6)
  D-arabinose 5-phosphate + phosphoenolpyruvate + H2O = 3-deoxy-alpha-D-manno-2-octulosonate-8-phosphate + phosphate [RHEA:14053]
